Cell cycle organisation > mitosis and meiosis > sister chromatid separation > cohesin dissociation
Ceratophyllum demersum, MapMan bin assignment (PLAZA 5.0)

Identifier: 13.3.4.4
Parent bin: Cell cycle organisation > mitosis and meiosis > sister chromatid separation
Child terms with annotated genes: Cell cycle organisation > mitosis and meiosis > sister chromatid separation > cohesin dissociation > centromeric cohesion protection factor (SGO) (1); Cell cycle organisation > mitosis and meiosis > sister chromatid separation > cohesin dissociation > separase (ESP1) (1)

Cell cycle organisation > mitosis and meiosis > sister chromatid separation > cohesin dissociation > centromeric cohesion protection factor (SGO) (1):
- CDE04G0545

Cell cycle organisation > mitosis and meiosis > sister chromatid separation > cohesin dissociation > separase (ESP1) (1):
- CDE09G0711
